Aromatic Compound degradation in Actinomadura hibisca NBRC 15177
Subsystem of EMBL GEMs Actinomadura hibisca NBRC 15177, a genome-scale metabolic model of Actinomadura hibisca NBRC 15177. It holds 7 reactions and 5 genes.
The model file names no subsystems; reactions are grouped by the subsystem or pathway that their identifiers have in BiGG, VMH, KEGG or MetaCyc, so a group may be only a fragment of its pathway.

1. Benzyl alcohol dehydrogenase (BZALDH), EC 1.1.1.90
   Nicotinamide adenine dinucleotide + Benzyl alcohol <-> H+ + Nicotinamide adenine dinucleotide - reduced + Benzaldehyde  (cytosol)
   Genes: WP_067486381.1 or WP_067490792.1

2. Benzaldehyde dehydrogenase (BZDH), EC 1.2.1.29
   H2O + Nicotinamide adenine dinucleotide + Benzaldehyde -> 2 H+ + Nicotinamide adenine dinucleotide - reduced + Benzoate  (cytosol)
   Genes: WP_067477532.1

3. Benzoate CoA ligase (BCOALIG), EC 6.2.1.25
   ATP + Coenzyme A + 4 H+ + Benzoate -> AMP + Diphosphate + Benzoyl-CoA  (cytosol)
   Genes: WP_067477856.1

4. Succinyl:benzoate CoA transferase (SUCBZT1)
   4 H+ + Succinyl-CoA + Benzoate <-> Succinate + Benzoyl-CoA  (cytosol)
   Genes: WP_067479038.1

5. Succinyl:4-hydroxybenzoate CoA transferase (SUCBZT2)
   4-Hydroxybenzoate + Succinyl-CoA <-> Succinate + 4 hydroxybenoyl CoA  (cytosol)
   Genes: WP_067479038.1

6. VNDH 2 (VNDH_2), EC 1.2.1.64
   H2O + Nicotinamide adenine dinucleotide + 4-Hydroxybenzaldehyde -> 4-Hydroxybenzoate + 2 H+ + Nicotinamide adenine dinucleotide - reduced  (cytosol)
   Genes: WP_067477532.1

7. 4-hydroxybenzoate--coenzyme A ligase (BCOALIG2), EC 6.2.1.27
   4-Hydroxybenzoate + ATP + Coenzyme A -> AMP + Diphosphate + 4 hydroxybenoyl CoA  (cytosol)
   Genes: WP_067477856.1